GMP biosynthesis in Mycobacterium lehmannii

Class: Purine metabolism. Proteins placed by automatic annotation (unreviewed entries).

Sub-pathway: GMP from XMP (L-Gln route)
Step 1 of 1: GMP synthase (glutamine-hydrolyzing) (EC 6.3.5.2). Genes: guaA (AU192_13720, A0A117JM00)
  XMP + L-glutamine + ATP + H2O = GMP + L-glutamate + AMP + diphosphate + 2 H(+) [RHEA:11680]
